One subsystem of ecModel_batch (Yeast-Species-GEMs, ec_Tetrapisispora_blattae_GEM), a genome-scale metabolic model of Henningerozyma blattae: 82 reactions and 16 genes.

1. IPS phospholipase C, EC 3.1.4.-
   H2O + mannosylinositol phosphorylceramide A (C24) => ceramide-1 (C24) + mannose-1D-myo-inositol 1-phosphate  (endoplasmic reticulum)
   Genes: ISC1

2. ceramide-1 hydroxylase (24C), EC 1.-.-.-
   ceramide-1 (C24) + H+ + NADPH + oxygen => ceramide-2 (C24) + H2O + NADP(+)  (endoplasmic reticulum)
   Genes: SUR2

3. dihydroceramidase, EC 3.5.1.-
   ceramide-2 (C24) => lignoceric acid + phytosphingosine  (endoplasmic reticulum)
   Genes: YDC1

4. dihydroceramidase, EC 3.5.1.-
   lignoceric acid + sphinganine => ceramide-1 (C24)  (endoplasmic reticulum)
   Genes: YDC1

5. dihydroceramidase (reversible), EC 3.5.1.-
   ceramide-1 (C24) => lignoceric acid + sphinganine  (endoplasmic reticulum)
   Genes: YDC1

6. phytoceramidase, EC 3.5.1.-
   lignoceric acid + phytosphingosine => ceramide-2 (C24)  (endoplasmic reticulum)
   Genes: YPC1

7. ceramide-1 synthase (24C), EC 2.3.1.24
   sphinganine + tetracosanoyl-CoA => ceramide-1 (C24) + CoA + H+  (endoplasmic reticulum)
   Genes: (LAG1 and LIP1) or (LAC1 and LIP1)

8. ceramide-1 synthase (26C), EC 2.3.1.24
   hexacosanoyl-CoA + sphinganine => ceramide-1 (C26) + CoA + H+  (endoplasmic reticulum)
   Genes: (LAG1 and LIP1) or (LAC1 and LIP1)

9. ceramide-1 hydroxylase (26C), EC 1.-.-.-
   ceramide-1 (C26) + H+ + NADPH + oxygen => ceramide-2 (C26) + H2O + NADP(+)  (endoplasmic reticulum)
   Genes: SUR2

10. dihydroceramidase, EC 3.5.1.-
   ceramide-2 (C26) => cerotic acid + phytosphingosine  (endoplasmic reticulum)
   Genes: YDC1

11. dihydroceramidase, EC 3.5.1.-
   cerotic acid + sphinganine => ceramide-1 (C26)  (endoplasmic reticulum)
   Genes: YDC1

12. dihydroceramidase (reversible), EC 3.5.1.-
   ceramide-1 (C26) => cerotic acid + sphinganine  (endoplasmic reticulum)
   Genes: YDC1

13. phytosphingosine synthesis, EC 1.-.-.-
   H+ + NADPH + oxygen + sphinganine => H2O + NADP(+) + phytosphingosine  (endoplasmic reticulum)
   Genes: SUR2

14. ceramide-2 synthase (24C), EC 2.3.1.24
   phytosphingosine + tetracosanoyl-CoA => ceramide-2 (C24) + CoA + H+  (endoplasmic reticulum)
   Genes: (LAG1 and LIP1) or (LAC1 and LIP1)

15. ceramide-2 synthase (26C), EC 2.3.1.24
   hexacosanoyl-CoA + phytosphingosine => ceramide-2 (C26) + CoA + H+  (endoplasmic reticulum)
   Genes: (LAG1 and LIP1) or (LAC1 and LIP1)

16. sphingolipid long chain base kinase (phytosphingosine), EC 2.7.1.91
   ATP + phytosphingosine => ADP + H+ + phytosphingosine 1-phosphate  (endoplasmic reticulum)
   Genes: LCB5 or LCB4

17. Phytosphingosine phosphate lyase, EC 4.1.2.27
   phytosphingosine 1-phosphate => 2-hydroxyhexadecanal + O-phosphoethanolamine  (endoplasmic reticulum)
   Genes: DPL1

18. sphingoid base-phosphate phosphatase (phytosphingosine 1-phosphate), EC 3.1.3.-
   H2O + phytosphingosine 1-phosphate => phosphate + phytosphingosine  (endoplasmic reticulum)
   Genes: LCB3 or YSR3

19. sphingolipid long chain base kinase (sphinganine), EC 2.7.1.91
   ATP + sphinganine => ADP + H+ + sphinganine 1-phosphate  (endoplasmic reticulum)
   Genes: LCB5 or LCB4

20. sphinganine phosphate lyase, EC 4.1.2.27
   sphinganine 1-phosphate => hexadecanal + O-phosphoethanolamine  (endoplasmic reticulum)
   Genes: DPL1

21. sphingoid base-phosphate phosphatase (sphinganine 1-phosphatase), EC 3.1.3.-
   H2O + sphinganine 1-phosphate => phosphate + sphinganine  (endoplasmic reticulum)
   Genes: LCB3 or YSR3

22. IPS phospholipase C, EC 3.1.4.-
   H2O + mannosylinositol phosphorylceramide A (C26) => ceramide-1 (C26) + mannose-1D-myo-inositol 1-phosphate  (endoplasmic reticulum)
   Genes: ISC1

23. IPS phospholipase C, EC 3.1.4.-
   H2O + mannosylinositol phosphorylceramide B' (C24) => ceramide-2' (C24) + mannose-1D-myo-inositol 1-phosphate  (endoplasmic reticulum)
   Genes: ISC1

24. IPS phospholipase C, EC 3.1.4.-
   H2O + mannosylinositol phosphorylceramide B' (C26) => ceramide-2' (C26) + mannose-1D-myo-inositol 1-phosphate  (endoplasmic reticulum)
   Genes: ISC1

25. IPS phospholipase C, EC 3.1.4.-
   H2O + mannosylinositol phosphorylceramide B (C24) => ceramide-2 (C24) + mannose-1D-myo-inositol 1-phosphate  (endoplasmic reticulum)
   Genes: ISC1

26. IPS phospholipase C, EC 3.1.4.-
   H2O + mannosylinositol phosphorylceramide B (C26) => ceramide-2 (C26) + mannose-1D-myo-inositol 1-phosphate  (endoplasmic reticulum)
   Genes: ISC1

27. IPS phospholipase C, EC 3.1.4.-
   H2O + mannosylinositol phosphorylceramide C (C24) => ceramide-3 (C24) + mannose-1D-myo-inositol 1-phosphate  (endoplasmic reticulum)
   Genes: ISC1

28. IPS phospholipase C, EC 3.1.4.-
   H2O + mannosylinositol phosphorylceramide C (C26) => ceramide-3 (C26) + mannose-1D-myo-inositol 1-phosphate  (endoplasmic reticulum)
   Genes: ISC1

29. IPS phospholipase C, EC 3.1.4.-
   H2O + mannosylinositol phosphorylceramide D (C24) => ceramide-4 (C24) + mannose-1D-myo-inositol 1-phosphate  (endoplasmic reticulum)
   Genes: ISC1

30. IPS phospholipase C, EC 3.1.4.-
   H2O + mannosylinositol phosphorylceramide D (C26) => ceramide-4 (C26) + mannose-1D-myo-inositol 1-phosphate  (endoplasmic reticulum)
   Genes: ISC1

31. IPS phospholipase C, EC 3.1.4.-
   H2O + inositol phosphomannosylinositol phosphoceramide A (C24) => ceramide-1 (C24) + mannose-(1D-myo-inositol 1-phosphate)2  (endoplasmic reticulum)
   Genes: ISC1

32. IPS phospholipase C, EC 3.1.4.-
   H2O + inositol phosphomannosylinositol phosphoceramide A (C26) => ceramide-1 (C26) + mannose-(1D-myo-inositol 1-phosphate)2  (endoplasmic reticulum)
   Genes: ISC1

33. IPS phospholipase C, EC 3.1.4.-
   H2O + inositol phosphomannosylinositol phosphoceramide B' (C24) => ceramide-2' (C24) + mannose-(1D-myo-inositol 1-phosphate)2  (endoplasmic reticulum)
   Genes: ISC1

34. IPS phospholipase C, EC 3.1.4.-
   H2O + inositol phosphomannosylinositol phosphoceramide B' (C26) => ceramide-2' (C26) + mannose-(1D-myo-inositol 1-phosphate)2  (endoplasmic reticulum)
   Genes: ISC1

35. IPS phospholipase C, EC 3.1.4.-
   H2O + inositol phosphomannosylinositol phosphoceramide B (C24) => ceramide-2 (C24) + mannose-(1D-myo-inositol 1-phosphate)2  (endoplasmic reticulum)
   Genes: ISC1

36. IPS phospholipase C, EC 3.1.4.-
   H2O + inositol phosphomannosylinositol phosphoceramide B (C26) => ceramide-2 (C26) + mannose-(1D-myo-inositol 1-phosphate)2  (endoplasmic reticulum)
   Genes: ISC1

37. IPS phospholipase C, EC 3.1.4.-
   H2O + inositol phosphomannosylinositol phosphoceramide C (C24) => ceramide-3 (C24) + mannose-(1D-myo-inositol 1-phosphate)2  (endoplasmic reticulum)
   Genes: ISC1

38. IPS phospholipase C, EC 3.1.4.-
   H2O + inositol phosphomannosylinositol phosphoceramide C (C26) => ceramide-3 (C26) + mannose-(1D-myo-inositol 1-phosphate)2  (endoplasmic reticulum)
   Genes: ISC1

39. IPS phospholipase C, EC 3.1.4.-
   H2O + inositol phosphomannosylinositol phosphoceramide D (C24) => ceramide-4 (C24) + mannose-(1D-myo-inositol 1-phosphate)2  (endoplasmic reticulum)
   Genes: ISC1

40. IPS phospholipase C, EC 3.1.4.-
   H2O + inositol phosphomannosylinositol phosphoceramide D (C26) => ceramide-4 (C26) + mannose-(1D-myo-inositol 1-phosphate)2  (endoplasmic reticulum)
   Genes: ISC1

41. IPS phospholipase C, EC 3.1.4.-
   H2O + inositol-P-ceramide A (C24) => 1D-myo-inositol 3-phosphate + ceramide-1 (C24)  (mitochondrion)
   Genes: ISC1

42. IPS phospholipase C, EC 3.1.4.-
   H2O + inositol-P-ceramide A (C26) => 1D-myo-inositol 3-phosphate + ceramide-1 (C26)  (mitochondrion)
   Genes: ISC1

43. IPS phospholipase C, EC 3.1.4.-
   H2O + inositol-P-ceramide B' (C24) => 1D-myo-inositol 3-phosphate + ceramide-2' (C24)  (mitochondrion)
   Genes: ISC1

44. IPS phospholipase C, EC 3.1.4.-
   H2O + inositol-P-ceramide B' (C26) => 1D-myo-inositol 3-phosphate + ceramide-2' (C26)  (mitochondrion)
   Genes: ISC1

45. IPS phospholipase C, EC 3.1.4.-
   H2O + inositol-P-ceramide B (C24) => 1D-myo-inositol 3-phosphate + ceramide-2 (C24)  (mitochondrion)
   Genes: ISC1

46. IPS phospholipase C, EC 3.1.4.-
   H2O + inositol-P-ceramide B (C26) => 1D-myo-inositol 3-phosphate + ceramide-2 (C26)  (mitochondrion)
   Genes: ISC1

47. IPS phospholipase C, EC 3.1.4.-
   H2O + inositol-P-ceramide C (C24) => 1D-myo-inositol 3-phosphate + ceramide-3 (C24)  (mitochondrion)
   Genes: ISC1

48. IPS phospholipase C, EC 3.1.4.-
   H2O + inositol-P-ceramide C (C26) => 1D-myo-inositol 3-phosphate + ceramide-3 (C26)  (mitochondrion)
   Genes: ISC1

49. IPS phospholipase C, EC 3.1.4.-
   H2O + inositol-P-ceramide D (C24) => 1D-myo-inositol 3-phosphate + ceramide-4 (C24)  (mitochondrion)
   Genes: ISC1

50. IPS phospholipase C, EC 3.1.4.-
   H2O + inositol-P-ceramide D (C26) => 1D-myo-inositol 3-phosphate + ceramide-4 (C26)  (mitochondrion)
   Genes: ISC1

51. IPS phospholipase C, EC 3.1.4.-
   H2O + mannosylinositol phosphorylceramide A (C24) => ceramide-1 (C24) + mannose-1D-myo-inositol 1-phosphate  (mitochondrion)
   Genes: ISC1

52. IPS phospholipase C, EC 3.1.4.-
   H2O + mannosylinositol phosphorylceramide A (C26) => ceramide-1 (C26) + mannose-1D-myo-inositol 1-phosphate  (mitochondrion)
   Genes: ISC1

53. IPS phospholipase C, EC 3.1.4.-
   H2O + mannosylinositol phosphorylceramide B' (C24) => ceramide-2' (C24) + mannose-1D-myo-inositol 1-phosphate  (mitochondrion)
   Genes: ISC1

54. IPS phospholipase C, EC 3.1.4.-
   H2O + mannosylinositol phosphorylceramide B' (C26) => ceramide-2' (C26) + mannose-1D-myo-inositol 1-phosphate  (mitochondrion)
   Genes: ISC1

55. IPS phospholipase C, EC 3.1.4.-
   H2O + mannosylinositol phosphorylceramide B (C24) => ceramide-2 (C24) + mannose-1D-myo-inositol 1-phosphate  (mitochondrion)
   Genes: ISC1

56. IPS phospholipase C, EC 3.1.4.-
   H2O + mannosylinositol phosphorylceramide B (C26) => ceramide-2 (C26) + mannose-1D-myo-inositol 1-phosphate  (mitochondrion)
   Genes: ISC1

57. IPS phospholipase C, EC 3.1.4.-
   H2O + mannosylinositol phosphorylceramide C (C24) => ceramide-3 (C24) + mannose-1D-myo-inositol 1-phosphate  (mitochondrion)
   Genes: ISC1

58. IPS phospholipase C, EC 3.1.4.-
   H2O + mannosylinositol phosphorylceramide C (C26) => ceramide-3 (C26) + mannose-1D-myo-inositol 1-phosphate  (mitochondrion)
   Genes: ISC1

59. IPS phospholipase C, EC 3.1.4.-
   H2O + mannosylinositol phosphorylceramide D (C24) => ceramide-4 (C24) + mannose-1D-myo-inositol 1-phosphate  (mitochondrion)
   Genes: ISC1

60. IPS phospholipase C, EC 3.1.4.-
   H2O + mannosylinositol phosphorylceramide D (C26) => ceramide-4 (C26) + mannose-1D-myo-inositol 1-phosphate  (mitochondrion)
   Genes: ISC1

61. IPS phospholipase C, EC 3.1.4.-
   H2O + inositol phosphomannosylinositol phosphoceramide A (C24) => ceramide-1 (C24) + mannose-(1D-myo-inositol 1-phosphate)2  (mitochondrion)
   Genes: ISC1

62. IPS phospholipase C, EC 3.1.4.-
   H2O + inositol phosphomannosylinositol phosphoceramide A (C26) => ceramide-1 (C26) + mannose-(1D-myo-inositol 1-phosphate)2  (mitochondrion)
   Genes: ISC1

63. IPS phospholipase C, EC 3.1.4.-
   H2O + inositol phosphomannosylinositol phosphoceramide B' (C24) => ceramide-2' (C24) + mannose-(1D-myo-inositol 1-phosphate)2  (mitochondrion)
   Genes: ISC1

64. IPS phospholipase C, EC 3.1.4.-
   H2O + inositol phosphomannosylinositol phosphoceramide B' (C26) => ceramide-2' (C26) + mannose-(1D-myo-inositol 1-phosphate)2  (mitochondrion)
   Genes: ISC1

65. IPS phospholipase C, EC 3.1.4.-
   H2O + inositol phosphomannosylinositol phosphoceramide B (C24) => ceramide-2 (C24) + mannose-(1D-myo-inositol 1-phosphate)2  (mitochondrion)
   Genes: ISC1

66. IPS phospholipase C, EC 3.1.4.-
   H2O + inositol phosphomannosylinositol phosphoceramide B (C26) => ceramide-2 (C26) + mannose-(1D-myo-inositol 1-phosphate)2  (mitochondrion)
   Genes: ISC1

67. IPS phospholipase C, EC 3.1.4.-
   H2O + inositol phosphomannosylinositol phosphoceramide C (C24) => ceramide-3 (C24) + mannose-(1D-myo-inositol 1-phosphate)2  (mitochondrion)
   Genes: ISC1

68. IPS phospholipase C, EC 3.1.4.-
   H2O + inositol phosphomannosylinositol phosphoceramide C (C26) => ceramide-3 (C26) + mannose-(1D-myo-inositol 1-phosphate)2  (mitochondrion)
   Genes: ISC1

69. IPS phospholipase C, EC 3.1.4.-
   H2O + inositol phosphomannosylinositol phosphoceramide D (C24) => ceramide-4 (C24) + mannose-(1D-myo-inositol 1-phosphate)2  (mitochondrion)
   Genes: ISC1

70. IPS phospholipase C, EC 3.1.4.-
   H2O + inositol phosphomannosylinositol phosphoceramide D (C26) => ceramide-4 (C26) + mannose-(1D-myo-inositol 1-phosphate)2  (mitochondrion)
   Genes: ISC1

71. IPS phospholipase C, EC 3.1.4.-
   H2O + inositol-P-ceramide A (C24) => 1D-myo-inositol 1-phosphate + ceramide-1 (C24)  (endoplasmic reticulum)
   Genes: ISC1

72. IPS phospholipase C, EC 3.1.4.-
   H2O + inositol-P-ceramide A (C26) => 1D-myo-inositol 1-phosphate + ceramide-1 (C26)  (endoplasmic reticulum)
   Genes: ISC1

73. IPS phospholipase C, EC 3.1.4.-
   H2O + inositol-P-ceramide B' (C24) => 1D-myo-inositol 1-phosphate + ceramide-2' (C24)  (endoplasmic reticulum)
   Genes: ISC1

74. IPS phospholipase C, EC 3.1.4.-
   H2O + inositol-P-ceramide B' (C26) => 1D-myo-inositol 1-phosphate + ceramide-2' (C26)  (endoplasmic reticulum)
   Genes: ISC1

75. IPS phospholipase C, EC 3.1.4.-
   H2O + inositol-P-ceramide B (C24) => 1D-myo-inositol 1-phosphate + ceramide-2 (C24)  (endoplasmic reticulum)
   Genes: ISC1

76. IPS phospholipase C, EC 3.1.4.-
   H2O + inositol-P-ceramide B (C26) => 1D-myo-inositol 1-phosphate + ceramide-2 (C26)  (endoplasmic reticulum)
   Genes: ISC1

77. IPS phospholipase C, EC 3.1.4.-
   H2O + inositol-P-ceramide C (C24) => 1D-myo-inositol 1-phosphate + ceramide-3 (C24)  (endoplasmic reticulum)
   Genes: ISC1

78. IPS phospholipase C, EC 3.1.4.-
   H2O + inositol-P-ceramide C (C26) => 1D-myo-inositol 1-phosphate + ceramide-3 (C26)  (endoplasmic reticulum)
   Genes: ISC1

79. IPS phospholipase C, EC 3.1.4.-
   H2O + inositol-P-ceramide D (C24) => 1D-myo-inositol 1-phosphate + ceramide-4 (C24)  (endoplasmic reticulum)
   Genes: ISC1

80. IPS phospholipase C, EC 3.1.4.-
   H2O + inositol-P-ceramide D (C26) => 1D-myo-inositol 1-phosphate + ceramide-4 (C26)  (endoplasmic reticulum)
   Genes: ISC1

81. serine palmitotransferase, EC 2.3.1.50
   L-serine + palmitoyl-CoA => 3-ketosphinganine + CO2 + CoA  (endoplasmic reticulum)
   Genes: (TSC3 and LCB2 and LCB1) or (LCB2 and LCB1)

82. 3-dehydrosphinganine reductase, EC 1.1.1.102
   3-ketosphinganine + 2 H+ + NADPH => NADP(+) + sphinganine  (endoplasmic reticulum)
   Genes: TSC10

Genes: TSC10, SUR2, LAG1, LIP1, LAC1, YDC1, ISC1, YPC1, DPL1, TSC3, LCB2, LCB1, LCB3, YSR3, LCB5, LCB4

Subsystem: Sphingolipid metabolism